Pathway: Carbon fixation pathways in prokaryotes - Corynebacterium uterequi
KEGG pathway cut00720
Organism: Corynebacterium uterequi (Prokaryotes > Bacteria > Actinomycetota > Corynebacterium)
Derived from the reference map by orthology, which does not show that the pathway is active here.
Class: Metabolism > Energy metabolism

[Phosphate acetyltransferase-acetate kinase pathway, acetyl-CoA => acetate (module M00579, complete in this genome)]
(1) Acetyl-CoA <=> Acetyl phosphate. Acetyl-CoA + Orthophosphate <=> CoA + Acetyl phosphate (R00230, EC 2.3.1.8). Catalysed by phosphate acetyltransferase: pta (CUTER_09740).
(2) Acetyl phosphate <=> Acetate. ATP + Acetate <=> ADP + Acetyl phosphate (R00315, EC 2.7.2.1). Catalysed by acetate kinase: ackA (CUTER_09735).

[Reductive citrate cycle (Arnon-Buchanan cycle) (module M00173, partly present)]
(1) Acetyl-CoA => Pyruvate. Reaction R01196 or R10866. No gene is listed for this step.
(2) Pyruvate => Phosphoenolpyruvate. Reaction R00199 or R00206. No gene is listed for this step.
(3) Phosphoenolpyruvate => Oxaloacetate. Orthophosphate + Oxaloacetate <=> H2O + Phosphoenolpyruvate + CO2 (R00345, EC 4.1.1.31). Catalysed by phosphoenolpyruvate carboxylase: ppc (CUTER_02300).
* Alternative to steps 2-3: Pyruvate => Oxaloacetate. ATP + Pyruvate + HCO3- <=> ADP + Orthophosphate + Oxaloacetate (R00344, EC 6.4.1.1). Catalysed by pyruvate carboxylase: pyc (CUTER_02400).
(4) Oxaloacetate => (S)-Malate. (S)-Malate + NAD+ <=> Oxaloacetate + NADH + H+ (R00342, EC 1.1.1.37). Catalysed by malate dehydrogenase: mdh (CUTER_08325).
(5) (S)-Malate <=> Fumarate. (S)-Malate <=> Fumarate + H2O (R01082, EC 4.2.1.2). Catalysed by fumarate hydratase, class II: fumC (CUTER_03930).
(6) Fumarate <=> Succinate. Quinone + Succinate <=> Hydroquinone + Fumarate (R02164, EC 1.3.5.1). Catalysed by succinate dehydrogenase flavoprotein subunit: sdhA (CUTER_01115); succinate dehydrogenase iron-sulfur subunit: CUTER_01120; succinate dehydrogenase cytochrome b subunit: sdhC (CUTER_01110).
(7) Succinate => Succinyl-CoA. Reaction R00405. No gene is listed for this step.
(8) Succinyl-CoA => 2-Oxoglutarate. Reaction R01197. No gene is listed for this step.
(9) 2-Oxoglutarate => Isocitrate. Isocitrate + NADP+ <=> 2-Oxoglutarate + CO2 + NADPH + H+ (R00267, EC 1.1.1.42). Catalysed by isocitrate dehydrogenase: icd (CUTER_02305).
(10) Isocitrate => cis-Aconitate. Isocitrate <=> cis-Aconitate + H2O (R01900, EC 4.2.1.3). Catalysed by aconitate hydratase A / 2-methylisocitrate dehydratase: acn (CUTER_05585).
(11) cis-Aconitate => Citrate. Citrate <=> cis-Aconitate + H2O (R01325, EC 4.2.1.3). Catalysed by aconitate hydratase A / 2-methylisocitrate dehydratase: acn.
(12) Citrate => (3S)-Citryl-CoA. Reaction R01322. No gene is listed for this step.
(13) (3S)-Citryl-CoA => Oxaloacetate + Acetyl-CoA. Reaction R00354. No gene is listed for this step.

[Further reactions]
* Formate + Tetrahydrofolate => 10-Formyltetrahydrofolate. Tetrahydrofolate + Formate + ATP <=> ADP + Orthophosphate + 10-Formyltetrahydrofolate (R00943, EC 6.3.4.3). Catalysed by formate--tetrahydrofolate ligase: fhs (CUTER_05475).
* 10-Formyltetrahydrofolate => 5,10-Methenyltetrahydrofolate. 5,10-Methenyltetrahydrofolate + H2O <=> 10-Formyltetrahydrofolate + H+ (R01655, EC 3.5.4.9). Catalysed by methylenetetrahydrofolate dehydrogenase (NADP+) / methenyltetrahydrofolate cyclohydrolase: folD (CUTER_02275).
* 5,10-Methenyltetrahydrofolate => 5,10-Methylenetetrahydrofolate. 5,10-Methylenetetrahydrofolate + NADP+ <=> 5,10-Methenyltetrahydrofolate + NADPH (R01220, EC 1.5.1.5). Catalysed by methylenetetrahydrofolate dehydrogenase (NADP+) / methenyltetrahydrofolate cyclohydrolase: folD.
* 5,10-Methylenetetrahydrofolate => 5-Methyltetrahydrofolate. 5-Methyltetrahydrofolate + NAD+ <=> 5,10-Methylenetetrahydrofolate + NADH + H+ (R07168, EC 1.5.1.54). Catalysed by methylenetetrahydrofolate reductase (NADH): metF (CUTER_00160).

[Modules complete in this genome]
* Phosphate acetyltransferase-acetate kinase pathway, acetyl-CoA => acetate (M00579)
